Lipid metabolism > fatty acid metabolism > fatty acid degradation > core beta-oxidation > 3-ketoacyl-CoA thiolase (KAT)
Lotus japonicus, MapMan bin assignment (MapMan store resource 543)

Identifier: 5.1.9.2.3
Parent bin: Lipid metabolism > fatty acid metabolism > fatty acid degradation > core beta-oxidation

Genes assigned to this bin (2):
- lotjagi3g1v0232400
- lotjagi6g1v0014400
